Chromatin organisation > nucleosome remodeling > SWI/SNF chromatin remodeling complexes > core modules > component SWP73
Helianthus annuus, MapMan bin assignment (PLAZA 5.0)

Identifier: 12.4.1.1.3
Parent bin: Chromatin organisation > nucleosome remodeling > SWI/SNF chromatin remodeling complexes > core modules

Genes assigned to this bin (3):
- HanXRQChr02g0035211
- HanXRQChr09g0256201
- HanXRQChr14g0450721
